Arginine biosynthesis in Spongiibacter IMCC21906

Genome GCF_001010805.1 (Gammaproteobacteria); 12 of 12 orthologous groups present.

- ArgA, N-acetylglutamate synthase (COG1246; EC 2.3.1.1): IMCC21906_RS01130 (WP_047010626.1, 435 aa)
  L-glutamate + acetyl-CoA = N-acetyl-L-glutamate + CoA + H(+)
- ArgJ, Glutamate N-acetyltransferase (ornithine transacetylase) (COG1364; EC 2.3.1.1;EC 2.3.1.35): IMCC21906_RS06015 (WP_047011411.1, 406 aa)
  L-glutamate + acetyl-CoA = N-acetyl-L-glutamate + CoA + H(+); N(2)-acetyl-L-ornithine + L-glutamate = N-acetyl-L-glutamate + L-ornithine
- ArgB, N-acetylglutamate kinase (COG0548; EC 2.7.2.8): IMCC21906_RS01130 (WP_047010626.1, 435 aa), IMCC21906_RS01435 (WP_047010677.1, 304 aa)
  N-acetyl-L-glutamate + ATP = N-acetyl-L-glutamyl 5-phosphate + ADP
- ArgC, N-acetyl-gamma-glutamylphosphate reductase (COG0002; EC 1.2.1.38): IMCC21906_RS04310 (WP_082117345.1, 346 aa)
  N-acetyl-L-glutamate 5-semialdehyde + phosphate + NADP(+) = N-acetyl-L-glutamyl 5-phosphate + NADPH + H(+)
- ArgD, Acetylornithine aminotransferase (COG0160; EC 2.6.1.11): IMCC21906_RS00015 (WP_047010436.1, 411 aa), IMCC21906_RS02470 (WP_047010840.1, 423 aa), IMCC21906_RS17165 (WP_255353583.1, 159 aa), IMCC21906_RS17170 (WP_255353584.1, 266 aa)
  N(2)-acetyl-L-ornithine + 2-oxoglutarate = N-acetyl-L-glutamate 5-semialdehyde + L-glutamate
- ArgD, Acetylornithine aminotransferase (COG4992; EC 2.6.1.11;EC 2.6.1.17): IMCC21906_RS05635 (WP_047011347.1, 395 aa)
  N(2)-acetyl-L-ornithine + 2-oxoglutarate = N-acetyl-L-glutamate 5-semialdehyde + L-glutamate; N-succinyl-(2S,6S)-2,6-diaminopimelate + 2-oxoglutarate = (S)-2-succinylamino-6-oxoheptanedioate + L-glutamate
- ArgE, Acetylornithine deacetylase (COG0624; EC 3.5.1.16): IMCC21906_RS01395 (WP_047010671.1, 382 aa), IMCC21906_RS13090 (WP_047012539.1, 378 aa)
  N(2)-acetyl-L-ornithine + H2O = L-ornithine + acetate
- CarA, Carbamoylphosphate synthase small subunit (COG0505; EC 6.3.5.5): IMCC21906_RS15445 (WP_047012910.1, 379 aa)
  hydrogencarbonate + L-glutamine + 2 ATP + H2O = carbamoyl phosphate + L-glutamate + 2 ADP + phosphate + 2 H(+)
- CarB, Carbamoylphosphate synthase large subunit (COG0458; EC 6.3.5.5): IMCC21906_RS15440 (WP_047012909.1, 1073 aa)
  hydrogencarbonate + L-glutamine + 2 ATP + H2O = carbamoyl phosphate + L-glutamate + 2 ADP + phosphate + 2 H(+)
- ArgF, Ornithine carbamoyltransferase (COG0078; EC 2.1.3.3): IMCC21906_RS05630 (WP_047011346.1, 305 aa)
  carbamoyl phosphate + L-ornithine = L-citrulline + phosphate + H(+)
- ArgG, Argininosuccinate synthase (COG0137; EC 6.3.4.5): IMCC21906_RS00055 (WP_047010443.1, 406 aa)
  L-citrulline + L-aspartate + ATP = 2-(N(omega)-L-arginino)succinate + AMP + diphosphate + H(+)
- ArgH, Argininosuccinate lyase (COG0165; EC 4.3.2.1): IMCC21906_RS01325 (WP_047010659.1, 466 aa)
  2-(N(omega)-L-arginino)succinate = fumarate + L-arginine
